IMP biosynthesis via salvage pathway in Shewanella maritima

Class: Purine metabolism. Proteins placed by automatic annotation (unreviewed entries).

Sub-pathway: IMP from hypoxanthine
Step 1 of 1: hypoxanthine phosphoribosyltransferase (EC 2.4.2.8). Genes: hpt (EXU30_13480, A0A411PJ75)
  GMP + diphosphate = guanine + 5-phospho-alpha-D-ribose 1-diphosphate [RHEA:25424]
  IMP + diphosphate = hypoxanthine + 5-phospho-alpha-D-ribose 1-diphosphate [RHEA:17973]

Sub-pathway: IMP from inosine
Step 1 of 1: inosine kinase (EC 2.7.1.73). Genes: gsk (EXU30_17795, A0A411PL96)
  guanosine + ATP = GMP + ADP + H(+) [RHEA:27710]
  inosine + ATP = IMP + ADP + H(+) [RHEA:21140]
